Glycogen biosynthesis in Kinneretia aquatilis

Class: Glycan biosynthesis. Proteins placed by automatic annotation (unreviewed entries).

Other members. Genes: glgB (C1O66_21385, A0A2N8KS46)
